Organism: Homo sapiens
Modification: phosphorylation
Evidence: text mining, prediction, high-throughput screens or automatic expansion of pathway diagrams; not curated as such by hand; the effect may be indirect

Proteins and sites reported downstream:
[this protein]: Ser1232 [REACH; PMID 32102377]; Ser1291 [REACH; PMID 24291102]; Ser1312 [REACH; PMID 24291102]
MAPT: Ser516 [REACH; PMID 20508838]

Upstream protein: GRIN2A
Protein name: Glutamate receptor ionotropic, NMDA 2A